FMN biosynthesis in Ornithinimicrobium pratense

Class: Cofactor biosynthesis. Proteins placed by automatic annotation (unreviewed entries).

Sub-pathway: FMN from riboflavin (ATP route)
Step 1 of 1: riboflavin kinase (EC 2.7.1.26); FAD synthase (EC 2.7.7.2). Genes: FY030_09600 (A0A5J6V788)
  riboflavin + ATP = FMN + ADP + H(+) [RHEA:14357]
  FMN + ATP + H(+) = FAD + diphosphate [RHEA:17237]
